AGORA2 Parabacteroides distasonis ERR1022281: Lipopolysaccharide biosynthesis
Organism: Parabacteroides distasonis ERR1022281
30 reactions and 11 genes.
Reactions are grouped by the subsystem they have in other AGORA2 strains.

reaction | equation | compartment | EC | gene rule | PMID
KDOPSr: 3-deoxy-D-manno-octulosonic-acid 8-phosphate synthease, reversible | D-Arabinose 5-phosphate + H2O + Phosphoenolpyruvate <=> 3-Deoxy-D-manno-octulosonate 8-phosphate + phosphate | cytoplasm | 2.5.1.55 | ERR1022281.contigs.RAST.CDS.1865 | -
KDOPP: 3-deoxy-manno-octulosonate-8-phosphatase | H2O + 3-Deoxy-D-manno-octulosonate 8-phosphate => 3-Deoxy-D-manno-2-octulosonate + phosphate | cytoplasm | 3.1.3.45 | ERR1022281.contigs.RAST.CDS.1301 | -
KDOCT2: 3-deoxy-manno-octulosonate cytidylyltransferase | CTP + 3-Deoxy-D-manno-2-octulosonate => CMP-3-deoxy-D-manno-octulosonate + Diphosphate | cytoplasm | 2.7.7.38 | ERR1022281.contigs.RAST.CDS.1240 or ERR1022281.contigs.RAST.CDS.2716 | -
CDOSKT: 3-deoxy-D-manno-octulosonic acid transferase | CMP-3-deoxy-D-manno-octulosonate + KDO-lipid IV(A) <=> CMP + H+ + KDO(2)-lipid IV(A) | cytoplasm | 2.4.99.13 | ERR1022281.contigs.RAST.CDS.1401 | -
EDTXS1: Endotoxin Synthesis (lauroyl transferase) | Dodecanoyl-ACP (n-C12:0ACP) + KDO(2)-lipid IV(A) => acyl carrier protein + KDO(2)-lipid IV(A) with laurate | cytoplasm | 2.3.1.- | ERR1022281.contigs.RAST.CDS.3686 | -
EDTXS2: Endotoxin Synthesis (myristoyl transferase) | KDO(2)-lipid IV(A) with laurate + Myristoyl-ACP (n-C14:0ACP) => acyl carrier protein + KDO(2)-lipid (A) | cytoplasm | 2.3.1.- | - | -
HEPT1: heptosyltransferase I (LPS core synthesis) | ADP-L-glycero-D-manno-heptose + KDO(2)-lipid (A) => ADP + H+ + heptosyl-kdo2-lipidA | cytoplasm | 2.4.1.- | - | -
HEPT2: heptosyltransferase II (LPS core synthesis) | ADP-L-glycero-D-manno-heptose + heptosyl-kdo2-lipidA => ADP + H+ + heptosyl-heptosyl-kdo2-lipidA | cytoplasm | 2.4.1.- | - | -
HEPK1: LPS heptose kinase I (LPS core synthesis) | ATP + heptosyl-heptosyl-kdo2-lipidA => ADP + H+ + phospho-heptosyl-heptosyl-kdo2-lipidA | cytoplasm | 2.7.1.166 | - | -
HEPT3: heptosyltransferase III (LPS core synthesis) | ADP-L-glycero-D-manno-heptose + phospho-heptosyl-heptosyl-kdo2-lipidA => ADP + H+ + heptosyl-phospho-heptosyl-heptosyl-kdo2-lipidA | cytoplasm | 2.4.1.- | - | -
HEPK2: LPS heptose kinase II (LPS core synthesis) | ATP + heptosyl-phospho-heptosyl-heptosyl-kdo2-lipidA => ADP + H+ + phospho-heptosyl-phospho-heptosyl-heptosyl-kdo2-lipidA | cytoplasm | 2.7.1.167 | - | -
MOAT3C: 3-deoxy-D-manno-octulosonic acid transferase III (LPS core biosynthesis) | CMP-3-deoxy-D-manno-octulosonate + phospho-heptosyl-phospho-heptosyl-heptosyl-kdo2-lipidA => CMP + H+ + kdo-phospho-heptosyl-phospho-heptosyl-heptosyl-kdo2-lipidA | cytoplasm | 2.4.99.12 | - | -
RHAT1: rhamnosyltransferase I (LPS core biosynthesis) | dTDP-L-rhamnose + kdo-phospho-heptosyl-phospho-heptosyl-heptosyl-kdo2-lipidA => dTDP + H+ + inner core oligosaccharide lipid A (E coli) | cytoplasm | 2.4.1.- | - | -
GLCTR1: glucosyltransferase I (LPS core synthesis) | inner core oligosaccharide lipid A (E coli) + UDPglucose => glucosyl-inner core oligosaccharide lipid A + H+ + UDP | cytoplasm | 2.4.1.- | - | -
GALT1: galactosyltransferase I (LPS core synthesis) | glucosyl-inner core oligosaccharide lipid A + UDPglucose => galactosyl-glucosyl-inner core oligosaccharide lipid A + H+ + UDP | cytoplasm | 2.4.1.- | - | -
GLCTR2: glucosyltransferase II (LPS core synthesis) | galactosyl-glucosyl-inner core oligosaccharide lipid A + UDPglucose => glucosyl-galactosyl-glucosyl-inner core oligosaccharide lipid A + H+ + UDP | cytoplasm | 2.4.1.- | - | -
GLCTR3: glucosyltransferase III (LPS core synthesis) | glucosyl-galactosyl-glucosyl-inner core oligosaccharide lipid A + UDPglucose => glucosyl-glucosyl-galactosyl-glucosyl-inner core oligosaccharide lipid A + H+ + UDP | cytoplasm | 2.4.1.- | - | -
HEPT4: heptosyltransferase IV (LPS core synthesis) | ADP-L-glycero-D-manno-heptose + glucosyl-glucosyl-galactosyl-glucosyl-inner core oligosaccharide lipid A => ADP + core oligosaccharide lipid A + H+ | cytoplasm | 2.4.1.56 | - | -
MOAT: 3-deoxy-D-manno-octulosonic acid transferase | CMP-3-deoxy-D-manno-octulosonate + 2,3,23-Tetrakis(beta-hydroxymyristoyl)-D-glucosaminyl-1,6-beta-D-glucosamine 1,4-bisphosphate => CMP + H+ + KDO-lipid IV(A) | cytoplasm | 2.4.99.12 | ERR1022281.contigs.RAST.CDS.1401 | -
S7PIr: sedoheptulose 7-phosphate isomerase (reversible) | Sedoheptulose 7-phosphate <=> D-Glycero-D-manno-heptose 7-phosphate | cytoplasm | 5.3.1.- | - | -
GMHEPK: D-glycero-D-manno-heptose 7-phosphate kinase | ATP + D-Glycero-D-manno-heptose 7-phosphate => ADP + D-Glycero-D-manno-heptose 1,7-bisphosphate + H+ | cytoplasm | 2.7.1.167, 2.7.7.70 | - | -
GMHEPPA: D-glycero-D-manno-heptose 1,7-bisphosphate phosphatase | D-Glycero-D-manno-heptose 1,7-bisphosphate + H2O => D-Glycero-D-manno-heptose 1-phosphate + phosphate | cytoplasm | 3.1.3.82, 3.1.3.83 | - | -
GMHEPAT: D-glycero-D-manno-hepose 1-phosphate adenyltransferase | ATP + D-Glycero-D-manno-heptose 1-phosphate + H+ => ADP-D-glycero-D-manno-heptose + Diphosphate | cytoplasm | 2.7.1.167, 2.7.7.70 | - | -
AGMHE: ADP-D-glycero-D-manno-heptose epimerase | ADP-D-glycero-D-manno-heptose => ADP-L-glycero-D-manno-heptose | cytoplasm | 5.1.3.20 | - | -
TDPDRRr: dTDP-4-dehydrorhamnose reductase, reversible | dTDP-4-dehydro-6-deoxy-L-mannose(2-) + H+ + NADPH <=> dTDP-L-rhamnose + NADP+ | cytoplasm | 1.1.1.133 | ERR1022281.contigs.RAST.CDS.2830 | -
UHGADA: UDP-3-O-acetylglucosamine deacetylase | H2O + UDP-3-O-(3-hydroxytetradecanoyl)-N-acetylglucosamine => Acetate + UDP-3-O-(3-hydroxytetradecanoyl)-D-glucosamine | cytoplasm | 3.5.1.108 | - | -
U23GAAT: UDP-3-O-(3-hydroxymyristoyl)glucosamine acyltransferase | (R)-3-Hydroxytetradecanoyl-[acyl-carrier protein] + UDP-3-O-(3-hydroxytetradecanoyl)-D-glucosamine => acyl carrier protein + H+ + UDP-2,3-bis(3-hydroxytetradecanoyl)glucosamine | cytoplasm | 2.3.1.191 | ERR1022281.contigs.RAST.CDS.298 | -
LPADSS: Lipid A disaccaride synthase | 2,3-Bis(3-hydroxytetradecanoyl)-beta-D-glucosaminyl 1-phosphate + UDP-2,3-bis(3-hydroxytetradecanoyl)glucosamine => H+ + Lipid A Disaccharide + UDP | cytoplasm | 2.4.1.182 | ERR1022281.contigs.RAST.CDS.2710 | -
TDSK: Tetraacyldisaccharide 4kinase | ATP + Lipid A Disaccharide => ADP + H+ + 2,3,23-Tetrakis(beta-hydroxymyristoyl)-D-glucosaminyl-1,6-beta-D-glucosamine 1,4-bisphosphate | cytoplasm | 2.7.1.130 | ERR1022281.contigs.RAST.CDS.2533 | -
USHD: UDP-sugar hydrolase | H2O + UDP-2,3-bis(3-hydroxytetradecanoyl)glucosamine => 2 H+ + 2,3-Bis(3-hydroxytetradecanoyl)-beta-D-glucosaminyl 1-phosphate + UMP | cytoplasm | 3.6.1.45 | ERR1022281.contigs.RAST.CDS.2756 | -